A KEGG organism pathway
Organism: Aerococcus christensenii (Prokaryotes > Bacteria > Bacilli > Aerococcus)
Projected from a reference pathway through KEGG orthologs, so not all of it need apply to this organism.

Reactions
* 1D-myo-Inositol 3-phosphate => myo-Inositol. 1D-myo-Inositol 3-phosphate + H2O <=> myo-Inositol + Orthophosphate (R01187, EC 3.1.3.25). Catalysed by myo-inositol-1(or 4)-monophosphatase: AWM71_01725, AWM71_03520.
* Inositol 1-phosphate => myo-Inositol. Inositol 1-phosphate + H2O <=> myo-Inositol + Orthophosphate (R01185, EC 3.1.3.25). Catalysed by myo-inositol-1(or 4)-monophosphatase: AWM71_01725, AWM71_03520.
* Glycerone phosphate => D-Glyceraldehyde 3-phosphate. D-Glyceraldehyde 3-phosphate <=> Glycerone phosphate (R01015, EC 5.3.1.1). Catalysed by triosephosphate isomerase (TIM): tpiA (AWM71_01035), AWM71_02240.
* myo-Inositol 4-phosphate => myo-Inositol. myo-Inositol 4-phosphate + H2O <=> myo-Inositol + Orthophosphate (R01186, EC 3.1.3.25). Catalysed by myo-inositol-1(or 4)-monophosphatase: AWM71_01725, AWM71_03520.

The pathway described above: Inositol phosphate metabolism - Aerococcus christensenii
KEGG pathway acg00562
Class: Metabolism > Carbohydrate metabolism
